One subsystem of Gut microbiome atlas model msp_0848, a genome-scale metabolic model of unclassified Lachnospiraceae (metagenomic species pangenome msp_0848): 9 reactions.
The model file names no subsystems; reactions are grouped by the subsystem or pathway that their identifiers have in BiGG, VMH, KEGG or MetaCyc, so a group may be only a fragment of its pathway.

1. rxn03644, EC 5.-.-.-
   D-arabino-6-Phospho-hex-3-ulose <-> D-fructose-6-phosphate  (cytosol)

2. ATP:D-fructose-6-phosphate 1-phosphotransferase, EC 2.7.1.11
   ATP + D-fructose-6-phosphate -> ADP + D-fructose-1,6-bisphosphate  (cytosol)

3. D-Fructose-1,6-bisphosphate 1-phosphohydrolase, EC 3.1.3.11
   H2O + D-fructose-1,6-bisphosphate -> Phosphate + H+ + D-fructose-6-phosphate  (cytosol)

4. D-Fructose-1,6-bisphosphate D-glyceraldehyde-3-phosphate-lyase, EC 4.1.2.13
   D-fructose-1,6-bisphosphate <-> Glycerone-phosphate + Glyceraldehyde3-phosphate  (cytosol)

5. (R)-2-phospho-3-sulfolactate phosphohydrolase, EC 3.1.3.71
   H2O + (2R)-Phosphosulfolactate -> Phosphate + H+ + (2R)-3-Sulfolactate  (cytosol)

6. Hydrogen:(acceptor) oxidoreductase, EC 1.12.98.1
   Coenzyme F420 + H2 -> Reduced coenzyme F420  (cytosol)

7. rxn07849, EC 1.2.99.5
   H2O + Formylmethanofuran <-> Formate + Methanofuran  (cytosol)

8. rxn11858, EC 4.1.3.-
   H2O + Acetyl-CoA + 2-Oxoadipate -> CoA + H+ + (R)-(homo)2citrate  (cytosol)

9. rxn11859, EC 4.1.3.-
   H2O + Acetyl-CoA + 2-Oxopimelate -> CoA + H+ + (R)-(homo)3citrate  (cytosol)

Subsystem: Methane metabolism